ecYeastGEM_batch (ecModels, model): Pentose phosphate pathway
Organism: Saccharomyces cerevisiae S288C
66 reactions and 25 genes.

reaction | equation | compartment | EC | gene rule | PMID
r_0332No1: deoxyribokinase (No1) | 2-deoxy-D-ribose + ATP + 2.7233e-05 prot_P25332 → 2-deoxy-D-ribose 5-phosphate + ADP + H+ | cytoplasm | - | RBK1 | -
r_0969No1: ribokinase (No1) | ATP + D-ribose + 2.572e-05 prot_P25332 → ADP + H+ + ribose-5-phosphate | cytoplasm | - | RBK1 | -
arm_r_0916: phosphoribosylpyrophosphate synthetase (arm) | ATP + ribose-5-phosphate → pmet_r_0916 | cytoplasm | - | (PRS1 and PRS2) or (PRS1 and PRS3) or (PRS1 and PRS4) or (PRS2 and PRS5) or (PRS4 and PRS5) | -
r_0916No1: phosphoribosylpyrophosphate synthetase (No1) | pmet_r_0916 + 2.37417e-07 prot_P32895 + 0.00042088 prot_P38620 → AMP + H+ + PRPP | cytoplasm | - | PRS1 and PRS2 | -
r_0916No2: phosphoribosylpyrophosphate synthetase (No2) | pmet_r_0916 + 0.00042088 prot_P32895 + 0.00042088 prot_P38689 → AMP + H+ + PRPP | cytoplasm | - | PRS1 and PRS3 | -
r_0916No3: phosphoribosylpyrophosphate synthetase (No3) | pmet_r_0916 + 0.00042088 prot_P32895 + 0.00042088 prot_P38063 → AMP + H+ + PRPP | cytoplasm | - | PRS1 and PRS4 | -
r_0916No4: phosphoribosylpyrophosphate synthetase (No4) | pmet_r_0916 + 0.00042088 prot_P38620 + 0.00042088 prot_Q12265 → AMP + H+ + PRPP | cytoplasm | - | PRS2 and PRS5 | -
r_0916No5: phosphoribosylpyrophosphate synthetase (No5) | pmet_r_0916 + 0.00042088 prot_P38063 + 0.00042088 prot_Q12265 → AMP + H+ + PRPP | cytoplasm | - | PRS4 and PRS5 | -
arm_r_1049: transketolase 1 (arm) | D-xylulose 5-phosphate + ribose-5-phosphate → pmet_r_1049 | cytoplasm | - | TKL2 or TKL1 | -
r_1049No1: transketolase 1 (No1) | pmet_r_1049 + 4.0258e-06 prot_P33315 → glyceraldehyde 3-phosphate + sedoheptulose 7-phosphate | cytoplasm | - | TKL2 | -
arm_r_1048: transaldolase (arm) | glyceraldehyde 3-phosphate + sedoheptulose 7-phosphate → pmet_r_1048 | cytoplasm | - | NQM1 or TAL1 | -
r_1048No1: transaldolase (No1) | pmet_r_1048 + 2.1368e-05 prot_P53228 → D-erythrose 4-phosphate + D-fructose 6-phosphate | cytoplasm | - | NQM1 | -
arm_r_1050: transketolase 2 (arm) | D-erythrose 4-phosphate + D-xylulose 5-phosphate → pmet_r_1050 | cytoplasm | - | TKL2 or TKL1 | -
r_1050No1: transketolase 2 (No1) | 4.0258e-06 prot_P33315 + pmet_r_1050 → D-fructose 6-phosphate + glyceraldehyde 3-phosphate | cytoplasm | - | TKL2 | -
arm_r_0886: phosphofructokinase (arm) | ATP + D-fructose 6-phosphate → pmet_r_0886 | cytoplasm | - | PFK2 or (PFK1 and PFK2) | -
r_0886No1: phosphofructokinase (No1) | pmet_r_0886 + 7.7809e-07 prot_P16862 → ADP + D-fructose 1,6-bisphosphate + H+ | cytoplasm | - | PFK2 | -
r_0449No1: fructose-bisphosphatase (No1) | D-fructose 1,6-bisphosphate + H2O + 3.9853e-06 prot_P09201 → D-fructose 6-phosphate + phosphate | cytoplasm | - | FBP1 | -
r_0467_REVNo1: glucose-6-phosphate isomerase (reversible) (No1) | D-fructose 6-phosphate + 4.0552e-07 prot_P12709 → D-glucose 6-phosphate | cytoplasm | - | PGI1 | -
r_0466No1: glucose 6-phosphate dehydrogenase (No1) | D-glucose 6-phosphate + NADP(+) + 4.3897e-07 prot_P11412 → 6-O-phosphono-D-glucono-1,5-lactone + H+ + NADPH | cytoplasm | - | ZWF1 | -
arm_r_0091: 6-phosphogluconolactonase (arm) | 6-O-phosphono-D-glucono-1,5-lactone + H2O → pmet_r_0091 | cytoplasm | - | SOL4 or SOL3 | -
r_0091No1: 6-phosphogluconolactonase (No1) | pmet_r_0091 + 2.7778e-05 prot_P53315 → 6-phospho-D-gluconate + H+ | cytoplasm | - | SOL4 | -
arm_r_0889: phosphogluconate dehydrogenase (arm) | 6-phospho-D-gluconate + NADP(+) → pmet_r_0889 | cytoplasm | - | GND2 or GND1 | -
r_0889No1: phosphogluconate dehydrogenase (No1) | pmet_r_0889 + 7.6313e-06 prot_P53319 → carbon dioxide + D-ribulose 5-phosphate + NADPH | cytoplasm | - | GND2 | -
r_0982No1: ribose-5-phosphate isomerase (No1) | D-ribulose 5-phosphate + 2.8935e-05 prot_Q12189 → ribose-5-phosphate | cytoplasm | - | RKI1 | -
arm_r_0907_REV: phosphopentomutase (reversible) (arm) | ribose-5-phosphate → pmet_r_0907_REV | cytoplasm | - | PGM1 or PGM2 or PRM15 | -
r_0907_REVNo1: phosphopentomutase (reversible) (No1) | 1.292e-06 prot_P33401 + pmet_r_0907_REV → alpha-D-ribose 1-phosphate(2-) | cytoplasm | - | PGM1 | -
arm_r_0907: phosphopentomutase (arm) | alpha-D-ribose 1-phosphate(2-) → pmet_r_0907 | cytoplasm | - | PGM1 or PGM2 or PRM15 | -
r_0907No1: phosphopentomutase (No1) | 1.292e-06 prot_P33401 + pmet_r_0907 → ribose-5-phosphate | cytoplasm | - | PGM1 | -
r_0982_REVNo1: ribose-5-phosphate isomerase (reversible) (No1) | ribose-5-phosphate + 2.8935e-05 prot_Q12189 → D-ribulose 5-phosphate | cytoplasm | - | RKI1 | -
r_0984No1: ribulose 5-phosphate 3-epimerase (No1) | D-ribulose 5-phosphate + 2.4474e-06 prot_P46969 → D-xylulose 5-phosphate | cytoplasm | - | RPE1 | -
r_0984_REVNo1: ribulose 5-phosphate 3-epimerase (reversible) (No1) | D-xylulose 5-phosphate + 2.4474e-06 prot_P46969 → D-ribulose 5-phosphate | cytoplasm | - | RPE1 | -
r_0907No2: phosphopentomutase (No2) | 1.292e-06 prot_P37012 + pmet_r_0907 → ribose-5-phosphate | cytoplasm | - | PGM2 | -
r_0907No3: phosphopentomutase (No3) | pmet_r_0907 + 1.6057e-06 prot_Q03262 → ribose-5-phosphate | cytoplasm | - | PRM15 | -
r_0907_REVNo2: phosphopentomutase (reversible) (No2) | 1.292e-06 prot_P37012 + pmet_r_0907_REV → alpha-D-ribose 1-phosphate(2-) | cytoplasm | - | PGM2 | -
r_0907_REVNo3: phosphopentomutase (reversible) (No3) | 1.6057e-06 prot_Q03262 + pmet_r_0907_REV → alpha-D-ribose 1-phosphate(2-) | cytoplasm | - | PRM15 | -
r_0889No2: phosphogluconate dehydrogenase (No2) | pmet_r_0889 + 7.6313e-06 prot_P38720 → carbon dioxide + D-ribulose 5-phosphate + NADPH | cytoplasm | - | GND1 | -
r_0091No2: 6-phosphogluconolactonase (No2) | pmet_r_0091 + 2.7778e-05 prot_P38858 → 6-phospho-D-gluconate + H+ | cytoplasm | - | SOL3 | -
r_0467No1: glucose-6-phosphate isomerase (No1) | D-glucose 6-phosphate + 4.0552e-07 prot_P12709 → D-fructose 6-phosphate | cytoplasm | - | PGI1 | -
arm_r_1048_REV: transaldolase (reversible) (arm) | D-erythrose 4-phosphate + D-fructose 6-phosphate → pmet_r_1048_REV | cytoplasm | - | NQM1 or TAL1 | -
r_1048_REVNo1: transaldolase (reversible) (No1) | 1.213e-05 prot_P53228 + pmet_r_1048_REV → glyceraldehyde 3-phosphate + sedoheptulose 7-phosphate | cytoplasm | - | NQM1 | -
r_0450_REVNo1: fructose-bisphosphate aldolase (reversible) (No1) | dihydroxyacetone phosphate + glyceraldehyde 3-phosphate + 8.547e-06 prot_P14540 → D-fructose 1,6-bisphosphate | cytoplasm | - | FBA1 | -
r_0450No1: fructose-bisphosphate aldolase (No1) | D-fructose 1,6-bisphosphate + 8.547e-06 prot_P14540 → dihydroxyacetone phosphate + glyceraldehyde 3-phosphate | cytoplasm | - | FBA1 | -
r_0322_REV: D-fructose 1-phosphate D-glyceraldehyde-3-phosphate-lyase (reversible) (No1) | D-glyceraldehyde + dihydroxyacetone phosphate → D-fructose 1-phosphate | cytoplasm | - | FBA1 | -
r_0322: D-fructose 1-phosphate D-glyceraldehyde-3-phosphate-lyase (No1) | D-fructose 1-phosphate → D-glyceraldehyde + dihydroxyacetone phosphate | cytoplasm | - | FBA1 | -
r_0990_REV: sedoheptulose 1,7-bisphosphate D-glyceraldehyde-3-phosphate-lyase (reversible) (No1) | D-erythrose 4-phosphate + dihydroxyacetone phosphate → sedoheptulose 1,7-bisphosphate | cytoplasm | - | FBA1 | -
r_0990: sedoheptulose 1,7-bisphosphate D-glyceraldehyde-3-phosphate-lyase (No1) | sedoheptulose 1,7-bisphosphate → D-erythrose 4-phosphate + dihydroxyacetone phosphate | cytoplasm | - | FBA1 | -
arm_r_1049_REV: transketolase 1 (reversible) (arm) | glyceraldehyde 3-phosphate + sedoheptulose 7-phosphate → pmet_r_1049_REV | cytoplasm | - | TKL2 or TKL1 | -
r_1049_REVNo1: transketolase 1 (reversible) (No1) | 4.0258e-06 prot_P33315 + pmet_r_1049_REV → D-xylulose 5-phosphate + ribose-5-phosphate | cytoplasm | - | TKL2 | -
r_1049_REVNo2: transketolase 1 (reversible) (No2) | 4.0258e-06 prot_P23254 + pmet_r_1049_REV → D-xylulose 5-phosphate + ribose-5-phosphate | cytoplasm | - | TKL1 | -
arm_r_1050_REV: transketolase 2 (reversible) (arm) | D-fructose 6-phosphate + glyceraldehyde 3-phosphate → pmet_r_1050_REV | cytoplasm | - | TKL2 or TKL1 | -
r_1050_REVNo1: transketolase 2 (reversible) (No1) | 4.0258e-06 prot_P33315 + pmet_r_1050_REV → D-erythrose 4-phosphate + D-xylulose 5-phosphate | cytoplasm | - | TKL2 | -
r_1050_REVNo2: transketolase 2 (reversible) (No2) | 4.0258e-06 prot_P23254 + pmet_r_1050_REV → D-erythrose 4-phosphate + D-xylulose 5-phosphate | cytoplasm | - | TKL1 | -
arm_r_0887: phosphofructokinase (s7p) (arm) | ATP + sedoheptulose 7-phosphate → pmet_r_0887 | cytoplasm | - | PFK2 or (PFK1 and PFK2) | -
r_0887No1: phosphofructokinase (s7p) (No1) | 7.7809e-07 prot_P16862 + pmet_r_0887 → ADP + H+ + sedoheptulose 1,7-bisphosphate | cytoplasm | - | PFK2 | -
r_0887No2: phosphofructokinase (s7p) (No2) | 4.3268e-07 prot_P16862 + 4.3268e-07 prot_P16861 + pmet_r_0887 → ADP + H+ + sedoheptulose 1,7-bisphosphate | cytoplasm | - | PFK1 and PFK2 | -
r_1048_REVNo2: transaldolase (reversible) (No2) | 3.7037e-06 prot_P15019 + pmet_r_1048_REV → glyceraldehyde 3-phosphate + sedoheptulose 7-phosphate | cytoplasm | - | TAL1 | -
arm_r_0888: phosphoglucomutase (arm) | D-glucose 6-phosphate → pmet_r_0888 | cytoplasm | - | PGM2 or PGM1 | -
r_0888No1: phosphoglucomutase (No1) | pmet_r_0888 + 1.292e-06 prot_P37012 → D-glucose 1-phosphate | cytoplasm | - | PGM2 | -
arm_r_0888_REV: phosphoglucomutase (reversible) (arm) | D-glucose 1-phosphate → pmet_r_0888_REV | cytoplasm | - | PGM2 or PGM1 | -
r_0888_REVNo1: phosphoglucomutase (reversible) (No1) | 1.292e-06 prot_P37012 + pmet_r_0888_REV → D-glucose 6-phosphate | cytoplasm | - | PGM2 | -
r_0888_REVNo2: phosphoglucomutase (reversible) (No2) | 1.292e-06 prot_P33401 + pmet_r_0888_REV → D-glucose 6-phosphate | cytoplasm | - | PGM1 | -
r_0888No2: phosphoglucomutase (No2) | pmet_r_0888 + 1.292e-06 prot_P33401 → D-glucose 1-phosphate | cytoplasm | - | PGM1 | -
r_0886No2: phosphofructokinase (No2) | pmet_r_0886 + 4.3268e-07 prot_P16862 + 4.3268e-07 prot_P16861 → ADP + D-fructose 1,6-bisphosphate + H+ | cytoplasm | - | PFK1 and PFK2 | -
r_1050No2: transketolase 2 (No2) | 4.0258e-06 prot_P23254 + pmet_r_1050 → D-fructose 6-phosphate + glyceraldehyde 3-phosphate | cytoplasm | - | TKL1 | -
r_1048No2: transaldolase (No2) | pmet_r_1048 + 7.8027e-06 prot_P15019 → D-erythrose 4-phosphate + D-fructose 6-phosphate | cytoplasm | - | TAL1 | -
r_1049No2: transketolase 1 (No2) | pmet_r_1049 + 4.0258e-06 prot_P23254 → glyceraldehyde 3-phosphate + sedoheptulose 7-phosphate | cytoplasm | - | TKL1 | -

Genes: SOL4, SOL3, FBA1, RBK1, FBP1, ZWF1, PGI1, PFK2, PFK1, PGM2, PGM1, GND2, GND1, PRM15, PRS1, PRS2, PRS3, PRS4, PRS5, RKI1, RPE1, NQM1, TAL1, TKL2, TKL1